L-phenylalanine biosynthesis in Streptomyces bauhiniae

Class: Amino-acid biosynthesis. Proteins placed by automatic annotation (unreviewed entries).

Sub-pathway: phenylpyruvate from prephenate
Step 1 of 1: prephenate dehydratase (EC 4.2.1.51). Genes: pheA (E5083_20430, A0A4Z1CZC2)
  prephenate + H(+) = 3-phenylpyruvate + CO2 + H2O [RHEA:21648]
